Protein modification > phosphorylation > CMGC protein kinase superfamily
Avicennia marina, MapMan bin assignment (PLAZA 5.0)

Identifier: 18.4.3
Parent bin: Protein modification > phosphorylation
Child terms with annotated genes: Protein modification > phosphorylation > CMGC protein kinase superfamily > CDK protein kinase families (29); Protein modification > phosphorylation > CMGC protein kinase superfamily > protein kinase (CLK/LAMMER) (4); Protein modification > phosphorylation > CMGC protein kinase superfamily > protein kinase (DYRK) (8); Protein modification > phosphorylation > CMGC protein kinase superfamily > protein kinase (GSK) (13); Protein modification > phosphorylation > CMGC protein kinase superfamily > protein kinase (SRPK) (2); Protein modification > phosphorylation > CMGC protein kinase superfamily > protein kinase (MAPK) (22); Protein modification > phosphorylation > CMGC protein kinase superfamily > protein kinase (RCK) (5); Protein modification > phosphorylation > CMGC protein kinase superfamily > protein kinase (STN) (2); Protein modification > phosphorylation > CMGC protein kinase superfamily > CK-II protein kinase heterodimer (9)

Protein modification > phosphorylation > CMGC protein kinase superfamily > CDK protein kinase families (29):
MSTRG.15233, MSTRG.3952, MSTRG.3027, MSTRG.24901, MSTRG.12908, MSTRG.27873, MSTRG.11685, MSTRG.22886, MSTRG.23346, MSTRG.13320, MSTRG.24777, MSTRG.23481, MSTRG.11364, MSTRG.14031, MSTRG.18922, MSTRG.22994, MSTRG.21814, MSTRG.7984, MSTRG.1585, MSTRG.6797, MSTRG.3953, MSTRG.15464, MSTRG.9344, MSTRG.521, MSTRG.12418,
MSTRG.11684, MSTRG.6012, MSTRG.9283, MSTRG.10055

Protein modification > phosphorylation > CMGC protein kinase superfamily > protein kinase (CLK/LAMMER) (4):
- MSTRG.11720
- MSTRG.17913
- MSTRG.4346
- MSTRG.9695

Protein modification > phosphorylation > CMGC protein kinase superfamily > protein kinase (DYRK) (8):
MSTRG.8567 MSTRG.11536 MSTRG.9706 MSTRG.8957 MSTRG.825 MSTRG.8332 MSTRG.23194 MSTRG.7676

Protein modification > phosphorylation > CMGC protein kinase superfamily > protein kinase (GSK) (13):
MSTRG.12828, MSTRG.15085, MSTRG.15519, MSTRG.17240, MSTRG.18073, MSTRG.20804, MSTRG.21718, MSTRG.27867, MSTRG.28207, MSTRG.3159, MSTRG.5159, MSTRG.5203, MSTRG.6783

Protein modification > phosphorylation > CMGC protein kinase superfamily > protein kinase (SRPK) (2):
MSTRG.15603, MSTRG.21075

Protein modification > phosphorylation > CMGC protein kinase superfamily > protein kinase (MAPK) (22):
MSTRG.11960, MSTRG.12838, MSTRG.14257, MSTRG.14292, MSTRG.1482, MSTRG.17291, MSTRG.18628, MSTRG.20852, MSTRG.21154, MSTRG.21159, MSTRG.2166, MSTRG.22312, MSTRG.22426, MSTRG.24278, MSTRG.24759, MSTRG.25412, MSTRG.28230, MSTRG.3983, MSTRG.4567, MSTRG.6695, MSTRG.6746, MSTRG.7620

Protein modification > phosphorylation > CMGC protein kinase superfamily > protein kinase (RCK) (5):
MSTRG.11887 MSTRG.13904 MSTRG.1773 MSTRG.18826 MSTRG.25723

Protein modification > phosphorylation > CMGC protein kinase superfamily > protein kinase (STN) (2):
- MSTRG.5486
- MSTRG.7687

Protein modification > phosphorylation > CMGC protein kinase superfamily > CK-II protein kinase heterodimer (9):
- MSTRG.15361
- MSTRG.17119
- MSTRG.20669
- MSTRG.23684
- MSTRG.23692
- MSTRG.25044
- MSTRG.28138
- MSTRG.3465
- MSTRG.4945
